Organism: Cellulomonas gilvus ATCC 13127. Proteins placed by automatic annotation (unreviewed entries).

Sub-pathway: iminoaspartate from L-aspartate (oxidase route)
Step 1 of 1: L-aspartate oxidase (EC 1.4.3.16). Genes: Celgi_0368 (F8A4S4)
  L-aspartate + O2 = iminosuccinate + H2O2 [RHEA:25876]

Sub-pathway: nicotinate D-ribonucleotide from nicotinate
Step 1 of 1: nicotinate phosphoribosyltransferase (EC 6.3.4.21). Genes: Celgi_2237 (F8A0Q2)
  5-phospho-alpha-D-ribose 1-diphosphate + nicotinate + ATP + H2O = nicotinate beta-D-ribonucleotide + ADP + phosphate + diphosphate [RHEA:36163]

Sub-pathway: quinolinate from iminoaspartate
Step 1 of 1: quinolinate synthase (EC 2.5.1.72). Genes: nadA (Celgi_1413, F8A3M9)
  iminosuccinate + dihydroxyacetone phosphate = quinolinate + phosphate + 2 H2O + H(+) [RHEA:25888]

Sub-pathway: nicotinate D-ribonucleotide from quinolinate
Step 1 of 1: nicotinate-nucleotide diphosphorylase (carboxylating) (EC 2.4.2.19). Genes: Celgi_0369 (F8A4S5)
  nicotinate beta-D-ribonucleotide + CO2 + diphosphate = quinolinate + 5-phospho-alpha-D-ribose 1-diphosphate + 2 H(+) [RHEA:12733]

Sub-pathway: deamido-NAD(+) from nicotinate D-ribonucleotide
Step 1 of 1: nicotinate-nucleotide adenylyltransferase (EC 2.7.7.18). Genes: nadD (Celgi_1183, F8A1P5)
  nicotinate beta-D-ribonucleotide + ATP + H(+) = deamido-NAD(+) + diphosphate [RHEA:22860]

Sub-pathway: NAD(+) from deamido-NAD(+) (L-Gln route)
Step 1 of 1: NAD(+) synthase (glutamine-hydrolyzing) (EC 6.3.5.1). Genes: nadE (Celgi_1382, F8A346)
  deamido-NAD(+) + L-glutamine + ATP + H2O = L-glutamate + AMP + diphosphate + NAD(+) + H(+) [RHEA:24384]

Pathway: NAD(+) biosynthesis (cofactor biosynthesis) in Cellulomonas gilvus ATCC 13127.
